# Lipopolysaccharide biosynthesis - Flavobacterium magnum
KEGG pathway fmg00540
Organism: Flavobacterium magnum (Prokaryotes > Bacteria > Bacteroidota > Flavobacterium)
Derived from the reference map by orthology, which does not show that the pathway is active here.
Only part of this genome's gene assignments is listed here.
Class: Metabolism > Glycan biosynthesis and metabolism

[Reactions]
- UDP-3-O-(3-hydroxytetradecanoyl)-N-acetylglucosamine => UDP-3-O-(3-hydroxytetradecanoyl)-D-glucosamine. UDP-3-O-(3-hydroxytetradecanoyl)-N-acetylglucosamine + H2O <=> UDP-3-O-(3-hydroxytetradecanoyl)-D-glucosamine + Acetate (R04587, EC 3.5.1.108). Catalysed by UDP-3-O-[3-hydroxymyristoyl] N-acetylglucosamine deacetylase / 3-hydroxyacyl-[acyl-carrier-protein] dehydratase: HYN48_10890.
- UDP-3-O-(3-hydroxytetradecanoyl)-D-glucosamine => UDP-2,3-bis(3-hydroxytetradecanoyl)glucosamine. UDP-3-O-(3-hydroxytetradecanoyl)-D-glucosamine + (3R)-3-Hydroxytetradecanoyl-[acyl-carrier protein] <=> UDP-2,3-bis(3-hydroxytetradecanoyl)glucosamine + Acyl-carrier protein (R04550, EC 2.3.1.191). Catalysed by UDP-3-O-[3-hydroxymyristoyl] glucosamine N-acyltransferase: lpxD (HYN48_11035).
- Lipid A disaccharide => 2,3,2'3'-Tetrakis(3-hydroxytetradecanoyl)-D-glucosaminyl-1,6-beta-D-glucosamine 1,4'-bisphosphate. ATP + Lipid A disaccharide <=> ADP + 2,3,2'3'-Tetrakis(3-hydroxytetradecanoyl)-D-glucosaminyl-1,6-beta-D-glucosamine 1,4'-bisphosphate (R04657, EC 2.7.1.130). Catalysed by tetraacyldisaccharide 4'-kinase: lpxK (HYN48_07090).
